Purine catabolism in Lelliottia amnigena
Subsystem of Lelliottia_amnigena_S10_bc10_testmultiplegenomes (TheMEMOLab/SalmonMicrobialGenomeAtlas_SMGA), a genome-scale metabolic model of Lelliottia amnigena. It holds 12 reactions and 15 genes.

1. 5-Hydroxyisourate amidohydrolase
   5-Hydroxyisourate + Water ⇌ 5-Hydroxy-2-oxo-4-ureido-2,5-dihydro-1H-imidazole-5-carboxylate + proton  (cytosol)
   Genes: Lelliottia_amnigena_S10_bc10__testmultiplegenomes.RAST.CDS.2932

2. Adenosine Deaminase, EC 3.5.4.4
   Adenosine + Water + proton → Inosine + Ammonium  (cytosol)
   Genes: Lelliottia_amnigena_S10_bc10__testmultiplegenomes.RAST.CDS.5020

3. Purine-Nucleoside Phosphorylase (Inosine), EC 2.4.2.1, 2.4.2.15
   Inosine + hydrogenphosphate ⇌ Hypoxanthine + alpha-D-Ribose 1-phosphate  (cytosol)
   Genes: Lelliottia_amnigena_S10_bc10__testmultiplegenomes.RAST.CDS.3511 or Lelliottia_amnigena_S10_bc10__testmultiplegenomes.RAST.CDS.3510

4. Purine-Nucleoside Phosphorylase (Deoxyinosine), EC 2.4.2.1, 2.4.2.4
   Deoxyinosine + hydrogenphosphate ⇌ 2-Deoxy-D-ribose 1-phosphate + Hypoxanthine  (cytosol)
   Genes: Lelliottia_amnigena_S10_bc10__testmultiplegenomes.RAST.CDS.3510 or Lelliottia_amnigena_S10_bc10__testmultiplegenomes.RAST.CDS.3511

5. Purine-Nucleoside Phosphorylase (Deoxyadenosine), EC 2.4.2.1
   2-deoxyadenosine + hydrogenphosphate ⇌ 2-Deoxy-D-ribose 1-phosphate + Adenine  (cytosol)
   Genes: Lelliottia_amnigena_S10_bc10__testmultiplegenomes.RAST.CDS.3510 or Lelliottia_amnigena_S10_bc10__testmultiplegenomes.RAST.CDS.3511

6. Purine-Nucleoside Phosphorylase (Deoxyguanosine), EC 2.4.2.1, 2.4.2.4
   Deoxyguanosine + hydrogenphosphate ⇌ 2-Deoxy-D-ribose 1-phosphate + Guanine  (cytosol)
   Genes: Lelliottia_amnigena_S10_bc10__testmultiplegenomes.RAST.CDS.3511 or Lelliottia_amnigena_S10_bc10__testmultiplegenomes.RAST.CDS.3510

7. Guanine Deaminase, EC 3.5.4.3
   Guanine + Water + proton → Ammonium + Xanthine  (cytosol)
   Genes: Lelliottia_amnigena_S10_bc10__testmultiplegenomes.RAST.CDS.2525

8. Xanthine phosphoribosyltransferase, reversible
   Diphosphate + Xanthosine 5-phosphate ⇌ 5-Phospho-alpha-D-ribose 1-diphosphate + Xanthine  (cytosol)
   Genes: Lelliottia_amnigena_S10_bc10__testmultiplegenomes.RAST.CDS.3774

9. Purine-Nucleoside Phosphorylase (Guanosine), EC 2.4.2.1, 2.4.2.15
   Guanosine + hydrogenphosphate ⇌ Guanine + alpha-D-Ribose 1-phosphate  (cytosol)
   Genes: Lelliottia_amnigena_S10_bc10__testmultiplegenomes.RAST.CDS.3510 or Lelliottia_amnigena_S10_bc10__testmultiplegenomes.RAST.CDS.3511

10. Ap5A hydrolase, EC 3.6.1.61
   P1,P5-Bis(5-adenosyl) pentaphosphate + Water → ADP + ATP + 2 proton  (cytosol)
   Genes: Lelliottia_amnigena_S10_bc10__testmultiplegenomes.RAST.CDS.3584

11. 5-Nucleotidase (IMP), EC 3.1.3.5, 3.1.3.99
   Water + IMP → Inosine + hydrogenphosphate  (cytosol)
   Genes: Lelliottia_amnigena_S10_bc10__testmultiplegenomes.RAST.CDS.1703 or (Lelliottia_amnigena_S10_bc10__testmultiplegenomes.RAST.CDS.4459 or Lelliottia_amnigena_S10_bc10__testmultiplegenomes.RAST.CDS.3973 or Lelliottia_amnigena_S10_bc10__testmultiplegenomes.RAST.CDS.4460) or (Lelliottia_amnigena_S10_bc10__testmultiplegenomes.RAST.CDS.1703 or Lelliottia_amnigena_S10_bc10__testmultiplegenomes.RAST.CDS.1340 or Lelliottia_amnigena_S10_bc10__testmultiplegenomes.RAST.CDS.2651 or Lelliottia_amnigena_S10_bc10__testmultiplegenomes.RAST.CDS.2652)

12. Guanosine 5-Triphosphate Pyrophosphohydrolase
   GTP + Water → GMP + proton + Diphosphate  (cytosol)
   Genes: Lelliottia_amnigena_S10_bc10__testmultiplegenomes.RAST.CDS.1728

Genes: Lelliottia_amnigena_S10_bc10__testmultiplegenomes.RAST.CDS.2932, Lelliottia_amnigena_S10_bc10__testmultiplegenomes.RAST.CDS.5020, Lelliottia_amnigena_S10_bc10__testmultiplegenomes.RAST.CDS.3584, Lelliottia_amnigena_S10_bc10__testmultiplegenomes.RAST.CDS.2525, Lelliottia_amnigena_S10_bc10__testmultiplegenomes.RAST.CDS.1703, Lelliottia_amnigena_S10_bc10__testmultiplegenomes.RAST.CDS.4459, Lelliottia_amnigena_S10_bc10__testmultiplegenomes.RAST.CDS.3973, Lelliottia_amnigena_S10_bc10__testmultiplegenomes.RAST.CDS.4460, Lelliottia_amnigena_S10_bc10__testmultiplegenomes.RAST.CDS.1340, Lelliottia_amnigena_S10_bc10__testmultiplegenomes.RAST.CDS.2651, Lelliottia_amnigena_S10_bc10__testmultiplegenomes.RAST.CDS.2652, Lelliottia_amnigena_S10_bc10__testmultiplegenomes.RAST.CDS.3510, Lelliottia_amnigena_S10_bc10__testmultiplegenomes.RAST.CDS.3511, Lelliottia_amnigena_S10_bc10__testmultiplegenomes.RAST.CDS.3774, Lelliottia_amnigena_S10_bc10__testmultiplegenomes.RAST.CDS.1728